# Alanine, aspartate and glutamate metabolism - Pyrofollis japonicus
KEGG pathway pare00250
Organism: Pyrofollis japonicus (Prokaryotes > Archaea > Thermoproteota > Pyrofollis)
Derived from the reference map by orthology, which does not show that the pathway is active here.
Class: Metabolism > Amino acid metabolism

Reactions:
  4-Aminobutanoate <=> Succinate semialdehyde. 4-Aminobutanoate + 2-Oxoglutarate <=> Succinate semialdehyde + L-Glutamate (R01648, EC 2.6.1.19). Catalysed by 4-aminobutyrate aminotransferase: PYJP_04300.
  L-Glutamate <=> Ammonia + 2-Oxoglutarate. L-Glutamate + NAD+ + H2O <=> 2-Oxoglutarate + Ammonia + NADH + H+ (R00243, EC 1.4.1.3). Catalysed by glutamate dehydrogenase (NAD(P)+): PYJP_04430.
  L-Glutamate <=> Ammonia + 2-Oxoglutarate. L-Glutamate + NADP+ + H2O <=> 2-Oxoglutarate + Ammonia + NADPH + H+ (R00248, EC 1.4.1.13, 1.4.1.3). Catalysed by glutamate dehydrogenase (NAD(P)+): PYJP_04430; glutamate synthase (NADPH) small chain: PYJP_00830.
  L-Glutamine + 2-Oxoglutarate => L-Glutamate. 2 L-Glutamate + NADP+ <=> L-Glutamine + 2-Oxoglutarate + NADPH + H+ (R00114, EC 1.4.1.13). Catalysed by glutamate synthase (NADPH) small chain: PYJP_00830.
  L-Glutamate => L-Glutamine. ATP + L-Glutamate + Ammonia <=> ADP + Orthophosphate + L-Glutamine (R00253, EC 6.3.1.2). Catalysed by glutamine synthetase: glnA (PYJP_09180).
  L-Glutamine => Ammonia + L-Glutamate. L-Glutamine + H2O <=> L-Glutamate + Ammonia (R00256, EC 6.3.5.5). Catalysed by carbamoyl-phosphate synthase large subunit: carB (PYJP_17620); carbamoyl-phosphate synthase small subunit: carA (PYJP_17630).
  L-Glutamine => Carbamoyl phosphate. 2 ATP + L-Glutamine + HCO3- + H2O <=> 2 ADP + Orthophosphate + L-Glutamate + Carbamoyl phosphate (R00575, EC 6.3.5.5). Catalysed by carbamoyl-phosphate synthase large subunit: carB; carbamoyl-phosphate synthase small subunit: carA.
  L-Glutamine => D-Glucosamine 6-phosphate. L-Glutamine + D-Fructose 6-phosphate <=> L-Glutamate + D-Glucosamine 6-phosphate (R00768, EC 2.6.1.16). Catalysed by glutamine---fructose-6-phosphate transaminase (isomerizing): glmS (PYJP_03230).
  L-Aspartate <=> Oxaloacetate. L-Aspartate + 2-Oxoglutarate <=> Oxaloacetate + L-Glutamate (R00355, EC 2.6.1.1). Catalysed by aspartate aminotransferase: PYJP_16820.
  L-Asparagine => L-Aspartate. L-Asparagine + H2O <=> L-Aspartate + Ammonia (R00485, EC 3.5.1.1). Catalysed by L-asparaginase / beta-aspartyl-peptidase: PYJP_20210.
  L-Aspartate => N-Carbamoyl-L-aspartate. Carbamoyl phosphate + L-Aspartate <=> Orthophosphate + N-Carbamoyl-L-aspartate (R01397, EC 2.1.3.2). Catalysed by aspartate carbamoyltransferase catalytic subunit: pyrB (PYJP_07420); aspartate carbamoyltransferase regulatory subunit: pyrI (PYJP_07430).
  L-Aspartate => N-(L-Arginino)succinate. ATP + L-Citrulline + L-Aspartate <=> AMP + Diphosphate + N-(L-Arginino)succinate (R01954, EC 6.3.4.5). Catalysed by argininosuccinate synthase: PYJP_17650.
  N-(L-Arginino)succinate => Fumarate. N-(L-Arginino)succinate <=> Fumarate + L-Arginine (R01086, EC 4.3.2.1). Catalysed by argininosuccinate lyase: argH (PYJP_17640).
